Peptidoglycan recycling in Falsiroseomonas bella

Class: Cell wall biogenesis. Proteins placed by automatic annotation (unreviewed entries).

Member: anhydro-N-acetylmuramic acid kinase (EC 2.7.1.170). Genes: anmK (DFH01_00330, A0A317FMP5)
  1,6-anhydro-N-acetyl-beta-muramate + ATP + H2O = N-acetyl-D-muramate 6-phosphate + ADP + H(+) [RHEA:24952]
